Menaquinone biosynthesis in Halogranum amylolyticum

Class: Quinol/quinone metabolism. Proteins placed by automatic annotation (unreviewed entries).

Sub-pathway: menaquinol from 1,4-dihydroxy-2-naphthoate
Step 1 of 2: 1,4-dihydroxy-2-naphthoate polyprenyltransferase (EC 2.5.1.74). Genes: menA (SAMN04487948_105286, A0A1H8SQW5)
  an all-trans-polyprenyl diphosphate + 1,4-dihydroxy-2-naphthoate + H(+) = a 2-demethylmenaquinol + CO2 + diphosphate [RHEA:26478]

Not placed at a step:
Member: o-succinylbenzoate synthase (EC 4.2.1.113). Genes: menC (SAMN04487948_105287, A0A1H8ST75)
  (1R,6R)-6-hydroxy-2-succinyl-cyclohexa-2,4-diene-1-carboxylate = 2-succinylbenzoate + H2O [RHEA:10196]
Member: o-succinylbenzoate--CoA ligase (EC 6.2.1.26). Genes: menE (SAMN04487948_105277, A0A1H8SS18)
  2-succinylbenzoate + ATP + CoA = 2-succinylbenzoyl-CoA + AMP + diphosphate [RHEA:17009]
Member: 2-succinyl-5-enolpyruvyl-6-hydroxy-3-cyclohexene-1-carboxylic-acid synthase (EC 2.2.1.9). Genes: menD (SAMN04487948_105281, A0A1H8SSS9)
  isochorismate + 2-oxoglutarate + H(+) = 5-enolpyruvoyl-6-hydroxy-2-succinyl-cyclohex-3-ene-1-carboxylate + CO2 [RHEA:25593]
Member: 1,4-dihydroxy-2-naphthoyl-CoA synthase (EC 4.1.3.36). Genes: menB (SAMN04487948_105284, A0A1H8SSX5)
  2-succinylbenzoyl-CoA + H(+) = 1,4-dihydroxy-2-naphthoyl-CoA + H2O [RHEA:26562]
